# Fluorobenzoate degradation - Mycolicibacterium gadium
KEGG pathway mgad00364
Organism: Mycolicibacterium gadium (Prokaryotes > Bacteria > Actinomycetota > Mycolicibacterium)
Projected from a reference pathway through KEGG orthologs, so not all of it need apply to this organism.
Class: Metabolism > Xenobiotics biodegradation and metabolism

Reactions
* Bromoxynil => 3,5-Dibromo-4-hydroxybenzamide. Bromoxynil + H2O <=> 3,5-Dibromo-4-hydroxybenzamide (R07780, EC 4.2.1.84). Catalysed by nitrile hydratase subunit alpha: nthA (MGAD_12890); nitrile hydratase subunit beta: MGAD_12880.
* 5-Fluoromuconolactone => 2-Maleylacetate. 5-Fluoromuconolactone + H2O <=> 2-Maleylacetate + Hydrofluoric acid (R08120, EC 3.1.1.45). Catalysed by carboxymethylenebutenolidase: MGAD_08410, MGAD_15760.
* 4-Fluoromuconolactone => 2-Maleylacetate. 4-Fluoromuconolactone + H2O <=> 2-Maleylacetate + Hydrofluoric acid (R08121, EC 3.1.1.45). Catalysed by carboxymethylenebutenolidase: MGAD_08410, MGAD_15760.

Compounds on the reference map, across all species
Catechol; 2-Maleylacetate; 2-Chlorobenzoate; 2-Fluorobenzoate; 3-Fluorobenzoate; 4-Chlorobenzoate; 4-Fluorobenzoate; 4-Fluorobenzoyl-CoA; 4-Hydroxybenzoyl-CoA; 3,5-Dibromo-4-hydroxybenzoate; Bromoxynil; 4-Chlorobenzoyl-CoA; 2,4-Dichlorobenzoate; 2,4-Dichlorobenzoyl-CoA; Fluorobenzene; 3,5-Dibromo-4-hydroxybenzamide; 2,6-Dibromophenol; 2,6-Dibromohydroquinone; 2-Bromomaleylacetate; 3-Fluorocatechol; 4-Fluorocatechol; 3-Fluoro-cis,cis-muconate; 2-Fluoro-cis,cis-muconate; 4-Fluoromuconolactone; 5-Fluoromuconolactone; 3-Fluorocyclohexadiene-cis,cis-1,2-diol-1-carboxylate; 5-Fluorocyclohexadiene-cis,cis-1,2-diol-1-carboxylate; 4-Fluorocyclohexadiene-cis,cis-1,2-diol-1-carboxylate; 6-Fluorocyclohexadiene-cis,cis-1,2-diol-1-carboxylate; 2-Fluorocyclohexadiene-cis,cis-1,2-diol-1-carboxylate; 4-Fluorocyclohexadiene-cis,cis-1,2-diol; 1-Fluorocyclohexadiene-cis,cis-1,2-diol

Related pathways
* Benzoate degradation; Dioxin degradation
